IMP biosynthesis via de novo pathway in Actinomadura pelletieri DSM 43383

Class: Purine metabolism. Proteins placed by automatic annotation (unreviewed entries).

Sub-pathway: IMP from 5-formamido-1-(5-phospho-D-ribosyl)imidazole-4-carboxamide
Step 1 of 1: IMP cyclohydrolase (EC 3.5.4.10); phosphoribosylaminoimidazolecarboxamide formyltransferase (EC 2.1.2.3). Genes: purH (BZB76_1578, A0A495QRW2)
  IMP + H2O = 5-formamido-1-(5-phospho-D-ribosyl)imidazole-4-carboxamide [RHEA:18445]
  (6R)-10-formyltetrahydrofolate + 5-amino-1-(5-phospho-beta-D-ribosyl)imidazole-4-carboxamide = 5-formamido-1-(5-phospho-D-ribosyl)imidazole-4-carboxamide + (6S)-5,6,7,8-tetrahydrofolate [RHEA:22192]

Sub-pathway: N(1)-(5-phospho-D-ribosyl)glycinamide from 5-phospho-alpha-D-ribose 1-diphosphate
Step 1 of 2: amidophosphoribosyltransferase (EC 2.4.2.14). Genes: purF (BZB76_1249, A0A495R021)
  5-phospho-beta-D-ribosylamine + L-glutamate + diphosphate = 5-phospho-alpha-D-ribose 1-diphosphate + L-glutamine + H2O [RHEA:14905]
Step 2 of 2: phosphoribosylamine--glycine ligase (EC 6.3.4.13). Genes: purD (BZB76_0918, A0A495QZ82)
  5-phospho-beta-D-ribosylamine + glycine + ATP = N(1)-(5-phospho-beta-D-ribosyl)glycinamide + ADP + phosphate + H(+) [RHEA:17453]

Sub-pathway: N(2)-formyl-N(1)-(5-phospho-D-ribosyl)glycinamide from N(1)-(5-phospho-D-ribosyl)glycinamide (10-formyl THF route)
Step 1 of 1: phosphoribosylglycinamide formyltransferase 1 (EC 2.1.2.2). Genes: purN (BZB76_1577, A0A495QRY8)
  N(1)-(5-phospho-beta-D-ribosyl)glycinamide + (6R)-10-formyltetrahydrofolate = N(2)-formyl-N(1)-(5-phospho-beta-D-ribosyl)glycinamide + (6S)-5,6,7,8-tetrahydrofolate + H(+) [RHEA:15053]

Sub-pathway: 5-amino-1-(5-phospho-D-ribosyl)imidazole from N(2)-formyl-N(1)-(5-phospho-D-ribosyl)glycinamide
Step 1 of 2: phosphoribosylformylglycinamidine synthase (EC 6.3.5.3). Genes: purL (BZB76_1244, A0A495QZV9), purS (BZB76_1241, A0A495R0F2)
  N(2)-formyl-N(1)-(5-phospho-beta-D-ribosyl)glycinamide + L-glutamine + ATP + H2O = 2-formamido-N(1)-(5-O-phospho-beta-D-ribosyl)acetamidine + L-glutamate + ADP + phosphate + H(+) [RHEA:17129]
Step 1 of 2: phosphoribosylformylglycinamidine synthase (EC 6.3.5.3); glutaminase (EC 3.5.1.2). Genes: purQ (BZB76_1243, A0A495R0M2)
  N(2)-formyl-N(1)-(5-phospho-beta-D-ribosyl)glycinamide + L-glutamine + ATP + H2O = 2-formamido-N(1)-(5-O-phospho-beta-D-ribosyl)acetamidine + L-glutamate + ADP + phosphate + H(+) [RHEA:17129]
  L-glutamine + H2O = L-glutamate + NH4(+) [RHEA:15889]
Step 2 of 2: phosphoribosylformylglycinamidine cyclo-ligase (EC 6.3.3.1). Genes: purM (BZB76_1250, A0A495QZY4)
  2-formamido-N(1)-(5-O-phospho-beta-D-ribosyl)acetamidine + ATP = 5-amino-1-(5-phospho-beta-D-ribosyl)imidazole + ADP + phosphate + H(+) [RHEA:23032]

Sub-pathway: 5-amino-1-(5-phospho-D-ribosyl)imidazole-4-carboxylate from 5-amino-1-(5-phospho-D-ribosyl)imidazole (N5-CAIR route)
Step 1 of 2: 5-(carboxyamino)imidazole ribonucleotide synthase (EC 6.3.4.18). Genes: purK (BZB76_1675, A0A495QSE7)
  5-amino-1-(5-phospho-beta-D-ribosyl)imidazole + hydrogencarbonate + ATP = 5-carboxyamino-1-(5-phospho-D-ribosyl)imidazole + ADP + phosphate + 2 H(+) [RHEA:19317]
Step 2 of 2: 5-(carboxyamino)imidazole ribonucleotide mutase (EC 5.4.99.18). Genes: purE (BZB76_1676, A0A495QS40)
  5-carboxyamino-1-(5-phospho-D-ribosyl)imidazole + H(+) = 5-amino-1-(5-phospho-D-ribosyl)imidazole-4-carboxylate [RHEA:13193]

Sub-pathway: 5-amino-1-(5-phospho-D-ribosyl)imidazole-4-carboxamide from 5-amino-1-(5-phospho-D-ribosyl)imidazole-4-carboxylate
Step 1 of 2: phosphoribosylaminoimidazolesuccinocarboxamide synthase (EC 6.3.2.6). Genes: purC (BZB76_0464, A0A495QYM5)
  5-amino-1-(5-phospho-D-ribosyl)imidazole-4-carboxylate + L-aspartate + ATP = (2S)-2-[5-amino-1-(5-phospho-beta-D-ribosyl)imidazole-4-carboxamido]succinate + ADP + phosphate + 2 H(+) [RHEA:22628]
Step 2 of 2: adenylosuccinate lyase (EC 4.3.2.2). Genes: BZB76_0919 (A0A495QZ47)
  (2S)-2-[5-amino-1-(5-phospho-beta-D-ribosyl)imidazole-4-carboxamido]succinate = 5-amino-1-(5-phospho-beta-D-ribosyl)imidazole-4-carboxamide + fumarate [RHEA:23920]
  N(6)-(1,2-dicarboxyethyl)-AMP = fumarate + AMP [RHEA:16853]

Sub-pathway: formate from 10-formyl-5,6,7,8-tetrahydrofolate
Step 1 of 1: formyltetrahydrofolate deformylase (EC 3.5.1.10). Genes: purU (BZB76_2186, A0A495QTR8)
  (6R)-10-formyltetrahydrofolate + H2O = (6S)-5,6,7,8-tetrahydrofolate + formate + H(+) [RHEA:19833]
